# Growth hormone synthesis, secretion and action - Mesocricetus auratus (golden hamster)
KEGG pathway maua04935
Organism: Mesocricetus auratus (golden hamster) (Eukaryotes > Animals > Mammals > Rodents)
The steps and any description are KEGG's general ones. This genome's genes are matched to them by orthology.
Class: Organismal Systems > Endocrine system

Interactions and regulation (reference wiring, genes placed by orthology)
* Key: -> activation, -| inhibition, => induced expression, =| repressed expression, --- binding, -+- dissociation, ..> indirect effect, -/- lost interaction, ... state change.
* Ghrh -> Ghrhr
* Ghrhr -> Gnas/101834284 [GNAS]
* Gnas/101834284 [GNAS] -> Adcy1 group (Adcy1, Adcy2, Adcy3, Adcy4, Adcy5, Adcy6, Adcy7, Adcy8, Adcy9, Adcy10)
* Adcy1 group -> 3',5'-Cyclic AMP
* 3',5'-Cyclic AMP -> Prkaca/Prkacb
* Prkaca/Prkacb -> Creb1 group (Creb1, Atf2, Atf4, Creb3l3, Creb3l4, Creb3, Creb3l1, Creb3l2, Creb5, Atf6b) (phosphorylation)
* Prkaca/Prkacb -> Cacna1s group (Cacna1s, Cacna1c, Cacna1d, Cacna1f) (indirect effect)
* Creb1 group => Pou1f1; Fos
* Fos => Gh1
* Pou1f1 => Gh1
* Sst -> Sstr1 group (Sstr1, Sstr2, Sstr3, Sstr5)
* Sstr1 group -> Gnai1/Gnai3/Gnai2
* Gnai1/Gnai3/Gnai2 -| Adcy1 group
* Ghrl -> Ghsr
* Ghsr -> Gnaq/Gna11
* Ghsr --- Mrap2
* Gnaq/Gna11 -> Plcb1 group (Plcb1, Plcb3, Plcb4, Plcb2)
* Plcb1 group -> Diacylglycerol; D-myo-Inositol 1,4,5-trisphosphate
* Diacylglycerol -> Prkca/Prkcb/Prkcg
* D-myo-Inositol 1,4,5-trisphosphate -> Itpr1/Itpr2/Itpr3
* Calcium cation -> Prkca/Prkcb/Prkcg
* Prkca/Prkcb/Prkcg -> Cacna1s group
* Gh1 -> Ghr
* Ghr -> Jak2
* Jak2 -> Plcg1/Plcg2; Shc1 group (Shc1, Shc2, Shc3, Shc4); Stat1 group (Stat1, Stat3, Stat5b, 101842510 [STAT5A]); Irs1 group (Irs1, Irs2, Irs4, 101835091 [IRS3]); Ptk2
* Plcg1/Plcg2 -> Diacylglycerol; D-myo-Inositol 1,4,5-trisphosphate
* Shc1 group -> Grb2
* Grb2 -> Sos2/Sos1
* Sos2/Sos1 -> Hras group (Hras, Kras, Nras, 121137054 [NRAS])
* Hras group -> Raf1
* Raf1 -> Map2k1/Map2k2 (phosphorylation)
* Map2k1/Map2k2 -> Mapk1/Mapk3 (phosphorylation)
* Mapk1/Mapk3 => Igf1; Junb; Socs1/Socs2/Socs3; Igfals; Fos; Igfbp3/101839104 [IGFBP3]
* Irs1 group -> Pik3r2 group (Pik3r2, Pik3r1, Pik3cb, Pik3cd, Pik3ca, 101831400 [PIK3R1_2_3])
* Pik3r2 group -> Akt1/Akt3/Akt2
* Akt1/Akt3/Akt2 -| Gsk3b
* Akt1/Akt3/Akt2 -> Mtor (indirect effect)
* Mtor => Igf1; Junb; Socs1/Socs2/Socs3; Igfals; Fos; Igfbp3/101839104 [IGFBP3]
* Gsk3b =| Igf1; Junb; Socs1/Socs2/Socs3; Igfals; Fos; Igfbp3/101839104 [IGFBP3]
* Stat1 group => Igf1; Junb; Socs1/Socs2/Socs3; Igfals; Fos; Igfbp3/101839104 [IGFBP3]
* Ptk2 -> Bcar1; Crkl/Crk
* Crkl/Crk -> Map3k1
* Map3k1 -> Map2k3/Map2k4/Map2k6 (phosphorylation)
* Map2k3/Map2k4/Map2k6 -> Mapk8/Mapk9/Mapk10; Mapk14 group (Mapk14, Mapk13, Mapk11, Mapk12) (phosphorylation)
* Bcar1 -> Map3k1

Genes
* Pik3cb (101823280): phosphatidylinositol 4,5-bisphosphate 3-kinase catalytic subunit beta isoform [K00922; EC 2.7.1.153]
* Pik3cd (101828739): phosphatidylinositol 4,5-bisphosphate 3-kinase catalytic subunit delta isoform isoform X4 [K00922; EC 2.7.1.153]
* Pik3ca (101843471): phosphatidylinositol 4,5-bisphosphate 3-kinase catalytic subunit alpha isoform [K00922; EC 2.7.1.153]
* Plcg1 (101824564): LOW QUALITY PROTEIN: 1-phosphatidylinositol 4,5-bisphosphate phosphodiesterase gamma-1 [K01116; EC 3.1.4.11]
* Pik3r2 (101829045): phosphatidylinositol 3-kinase regulatory subunit beta isoform X2 [K02649]
* 101831400: phosphatidylinositol 3-kinase regulatory subunit gamma isoform X1 [K02649]
* Pik3r1 (101835039): phosphatidylinositol 3-kinase regulatory subunit alpha isoform X1 [K02649]
* Prkca (101837515): protein kinase C alpha type isoform X1 [K02677; EC 2.7.11.13]
* Hras (101838968): GTPase HRas isoform X1 [K02833]
* Gsk3b (101836282): glycogen synthase kinase-3 beta isoform X1 [K03083; EC 2.7.11.26]
* Sos2 (101840462): LOW QUALITY PROTEIN: son of sevenless homolog 2 [K03099]
* Sos1 (101842876): son of sevenless homolog 1 [K03099]
* Sstr1 (101824516): somatostatin receptor type 1 [K04217]
* Sstr2 (101831657): somatostatin receptor type 2 isoform X2 [K04218]
* Sstr3 (101824404): somatostatin receptor 3 [K04219]
* Sstr5 (101842186): somatostatin receptor type 5 [K04221]
* Ghsr (101826609): growth hormone secretagogue receptor type 1 [K04284]
* Prkaca (101840885): cAMP-dependent protein kinase catalytic subunit alpha isoform X1 [K04345; EC 2.7.11.11]
* Prkacb (101841299): cAMP-dependent protein kinase catalytic subunit beta isoform X1 [K04345; EC 2.7.11.11]
* Grb2 (101842418): growth factor receptor-bound protein 2 [K04364]
* Raf1 (101843997): RAF proto-oncogene serine/threonine-protein kinase isoform X2 [K04366; EC 2.7.11.1]
* Map2k1 (101831139): dual specificity mitogen-activated protein kinase kinase 1 isoform X1 [K04368; EC 2.7.12.2]
* Map2k2 (101822879): dual specificity mitogen-activated protein kinase kinase 2 isoform X1 [K04369; EC 2.7.12.2]
* Mapk1 (101825943): mitogen-activated protein kinase 1 [K04371; EC 2.7.11.24]
* Mapk3 (101841668): LOW QUALITY PROTEIN: mitogen-activated protein kinase 3 [K04371; EC 2.7.11.24]
* Atf4 (101834246): cyclic AMP-dependent transcription factor ATF-4 [K04374]
* Fos (101831721): proto-oncogene c-Fos [K04379]
* Map3k1 (101843009): LOW QUALITY PROTEIN: mitogen-activated protein kinase kinase kinase 1 [K04416; EC 2.7.11.25]
* Map2k4 (101823794): dual specificity mitogen-activated protein kinase kinase 4 isoform X3 [K04430; EC 2.7.12.2]
* Map2k3 (101838194): dual specificity mitogen-activated protein kinase kinase 3 isoform X1 [K04432; EC 2.7.12.2]
* Map2k6 (101833237): dual specificity mitogen-activated protein kinase kinase 6 isoform X1 [K04433; EC 2.7.12.2]
* Crkl (101823304): crk-like protein [K04438]
* Crk (101839264): adapter molecule crk isoform X1 [K04438]
* Mapk8 (101827071): mitogen-activated protein kinase 8 isoform X1 [K04440; EC 2.7.11.24]
* Mapk9 (101832187): mitogen-activated protein kinase 9 isoform X1 [K04440; EC 2.7.11.24]
* Mapk10 (101841730): mitogen-activated protein kinase 10 isoform X1 [K04440; EC 2.7.11.24]
* Mapk14 (101824303): mitogen-activated protein kinase 14 isoform X1 [K04441; EC 2.7.11.24]
* Mapk13 (101824910): mitogen-activated protein kinase 13 [K04441; EC 2.7.11.24]
* Mapk11 (101826592): mitogen-activated protein kinase 11 isoform X1 [K04441; EC 2.7.11.24]
* Mapk12 (101833914): mitogen-activated protein kinase 12 [K04441; EC 2.7.11.24]
* Jak2 (101831977): tyrosine-protein kinase JAK2 [K04447; EC 2.7.10.2]
* Atf2 (101836768): cyclic AMP-dependent transcription factor ATF-2 isoform X1 [K04450]
* Akt1 (101825464): RAC-alpha serine/threonine-protein kinase [K04456; EC 2.7.11.1]
* Akt3 (101840296): RAC-gamma serine/threonine-protein kinase [K04456; EC 2.7.11.1]
* Akt2 (101842312): RAC-beta serine/threonine-protein kinase isoform X1 [K04456; EC 2.7.11.1]
* Ep300 (101838297): histone acetyltransferase p300 isoform X1 [K04498; EC 2.3.1.48]
* Crebbp (101842987): CREB-binding protein isoform X1 [K04498; EC 2.3.1.48]
* Ghrhr (121136910): growth hormone releasing hormone receptor [K04584]
* Gnai1 (101828746): guanine nucleotide-binding protein G(i) subunit alpha-1 [K04630]
* Gnai3 (101831676): guanine nucleotide-binding protein G(i) subunit alpha-3 [K04630]
* Gnai2 (101832028): guanine nucleotide-binding protein G(i) subunit alpha-2 [K04630]
* 101834284: neuroendocrine secretory protein 55 [K04632]
* Gnas (101834728): guanine nucleotide-binding protein G(s) subunit alpha [K04632]
* Gnaq (101825355): guanine nucleotide-binding protein G(q) subunit alpha [K04634]
* Gna11 (101839416): guanine nucleotide-binding protein subunit alpha-11 [K04635]
* Stat3 (101834358): signal transducer and activator of transcription 3 isoform X1 [K04692]
* Socs1 (101827454): suppressor of cytokine signaling 1 [K04694]
* Socs2 (101834532): suppressor of cytokine signaling 2 [K04695]
* Socs3 (101827580): suppressor of cytokine signaling 3 [K04696]
* Cacna1c (101834428): voltage-dependent L-type calcium channel subunit alpha-1C isoform X23 [K04850]
* Cacna1d (101825756): voltage-dependent L-type calcium channel subunit alpha-1D [K04851]
* Cacna1f (101830198): voltage-dependent L-type calcium channel subunit alpha-1F [K04853]
* Cacna1s (101835763): voltage-dependent L-type calcium channel subunit alpha-1S isoform X1 [K04857]
* Itpr1 (101836776): inositol 1,4,5-trisphosphate receptor type 1 isoform X2 [K04958]
* Itpr2 (101835945): inositol 1,4,5-trisphosphate receptor type 2 isoform X1 [K04959]
* Itpr3 (101838704): inositol 1,4,5-trisphosphate receptor type 3 isoform X1 [K04960]
* Ghr (101829135): growth hormone receptor isoform X1 [K05080]
* Sst (101822745): somatostatin [K05237]
* Ghrl (101826236): appetite-regulating hormone isoform X1 [K05254]
* Ghrh (101834855): somatoliberin precursor [K05260]
* Gh1 (101843583): somatotropin precursor [K05438]
* Igf1 (101823090): insulin-like growth factor I [K05459]
* Ptk2 (101843989): focal adhesion kinase 1 isoform X1 [K05725; EC 2.7.10.2]
* Bcar1 (101826097): breast cancer anti-estrogen resistance protein 1 isoform X2 [K05726]
* Plcb1 (101830949): 1-phosphatidylinositol 4,5-bisphosphate phosphodiesterase beta-1 isoform X1 [K05858; EC 3.1.4.11]
* Plcb3 (101834401): 1-phosphatidylinositol 4,5-bisphosphate phosphodiesterase beta-3 isoform X1 [K05858; EC 3.1.4.11]
* Plcb4 (101834708): 1-phosphatidylinositol 4,5-bisphosphate phosphodiesterase beta-4 isoform X1 [K05858; EC 3.1.4.11]
* Plcb2 (101842030): 1-phosphatidylinositol 4,5-bisphosphate phosphodiesterase beta-2 isoform X1 [K05858; EC 3.1.4.11]
* Plcg2 (101831758): 1-phosphatidylinositol 4,5-bisphosphate phosphodiesterase gamma-2 [K05859; EC 3.1.4.11]
* Creb1 (101838929): cyclic AMP-responsive element-binding protein 1 [K05870]
* Shc1 (101841290): SHC-transforming protein 1 isoform X1 [K06279]
* Irs2 (101839047): LOW QUALITY PROTEIN: insulin receptor substrate 2 [K07187]
* Mtor (101835701): serine/threonine-protein kinase mTOR isoform X1 [K07203; EC 2.7.11.1]
* Kras (101835944): GTPase KRas isoform X1 [K07827]
* Nras (101841999): GTPase NRas isoform X1 [K07828]
* 121137054: GTPase NRas-like [K07828]
* Adcy1 (101822607): adenylate cyclase type 1 [K08041; EC 4.6.1.1]
* Adcy2 (101836580): adenylate cyclase type 2 isoform X2 [K08042; EC 4.6.1.1]
* Adcy3 (101844476): LOW QUALITY PROTEIN: adenylate cyclase type 3 [K08043; EC 4.6.1.1]
* Adcy4 (101841504): adenylate cyclase type 4 [K08044; EC 4.6.1.1]
* Adcy5 (101827234): adenylate cyclase type 5 [K08045; EC 4.6.1.1]
* Adcy6 (101835563): LOW QUALITY PROTEIN: adenylate cyclase type 6 [K08046; EC 4.6.1.1]
* Adcy7 (101839314): adenylate cyclase type 7 isoform X2 [K08047; EC 4.6.1.1]
* Adcy8 (101827170): adenylate cyclase type 8 isoform X1 [K08048; EC 4.6.1.1]
* Adcy9 (101842546): adenylate cyclase type 9 isoform X2 [K08049; EC 4.6.1.1]
* Junb (101836860): transcription factor jun-B [K09028]
* Creb5 (101844837): cyclic AMP-responsive element-binding protein 5 isoform X2 [K09047]
* Creb3l3 (101823321): cyclic AMP-responsive element-binding protein 3-like protein 3 isoform X2 [K09048]
* Creb3l4 (101826865): cyclic AMP-responsive element-binding protein 3-like protein 4 isoform X1 [K09048]
* Creb3 (101834652): cyclic AMP-responsive element-binding protein 3 isoform X1 [K09048]
* Creb3l1 (101837749): cyclic AMP-responsive element-binding protein 3-like protein 1 [K09048]
* Creb3l2 (101844692): cyclic AMP-responsive element-binding protein 3-like protein 2 isoform X2 [K09048]
* Atf6b (101831726): cyclic AMP-dependent transcription factor ATF-6 beta isoform X1 [K09049]
* Pou1f1 (101843834): pituitary-specific positive transcription factor 1 isoform X1 [K09363]
* Igfbp3 (101838522): LOW QUALITY PROTEIN: insulin-like growth factor-binding protein 3 [K10138]
* 101839104: LOW QUALITY PROTEIN: insulin-like growth factor-binding protein 3 [K10138]
* Stat1 (101827798): signal transducer and activator of transcription 1-alpha/beta [K11220]
* 101842510: signal transducer and activator of transcription 5A [K11223]
* Stat5b (101835654): signal transducer and activator of transcription 5B isoform X1 [K11224]
* Adcy10 (101832361): adenylate cyclase type 10 [K11265; EC 4.6.1.1]
* Irs1 (101832053): insulin receptor substrate 1 [K16172]
* Igfals (101824991): insulin-like growth factor-binding protein complex acid labile subunit [K17256]
* 101835091: insulin receptor substrate 1 [K17445]
* Irs4 (101840584): LOW QUALITY PROTEIN: insulin receptor substrate 4 [K17446]
* Shc2 (101843435): SHC-transforming protein 2 [K17447]
* Shc3 (101832424): SHC-transforming protein 3 [K17448]
* Shc4 (101841602): SHC-transforming protein 4 [K17449]
* Prkcb (101824743): protein kinase C beta type isoform X1 [K19662; EC 2.7.11.13]
* Prkcg (101828136): LOW QUALITY PROTEIN: protein kinase C gamma type [K19663; EC 2.7.11.13]
* Mrap2 (101833068): melanocortin-2 receptor accessory protein 2 [K25968]
